# D-Amino acid metabolism - Thermodesulfatator indicus
KEGG pathway tid00470
Organism: Thermodesulfatator indicus (Prokaryotes > Bacteria > Thermodesulfobacteriota > Thermodesulfatator)
Genes are placed on KEGG's reference pathway by orthology. The organism may not use every step.
Class: Metabolism > Metabolism of other amino acids

[Reactions]
* L-Arginine <=> D-Arginine (R00567, EC 5.1.1.10). Catalysed by amino-acid racemase: Thein_0386.
* L-Alanine <=> D-Alanine (R00401, EC 5.1.1.1). Catalysed by alanine racemase: Thein_1247.
* D-Alanine => D-Alanyl-D-alanine. ATP + 2 D-Alanine <=> ADP + Orthophosphate + D-Alanyl-D-alanine (R01150, EC 6.3.2.4). Catalysed by D-alanine-D-alanine ligase: Thein_0262.
* L-Glutamine <=> D-Glutamine (R00579, EC 5.1.1.10). Catalysed by amino-acid racemase: Thein_0386.
* D-Glutamine => D-Glutamate. D-Glutamine + H2O <=> D-Glutamate + Ammonia (R01579, EC 3.5.1.2). Catalysed by phosphoribosylformylglycinamidine synthase subunit PurQ / glutaminase: Thein_2050.
* D-Glutamate => UDP-N-acetylmuramoyl-L-alanyl-D-glutamate. ATP + UDP-N-acetylmuramoyl-L-alanine + D-Glutamate <=> ADP + Orthophosphate + UDP-N-acetylmuramoyl-L-alanyl-D-glutamate (R02783, EC 6.3.2.9). Catalysed by UDP-N-acetylmuramoylalanine--D-glutamate ligase: Thein_0435.
* L-Glutamate <=> D-Glutamate (R00260, EC 5.1.1.3). Catalysed by glutamate racemase: Thein_1844.
* L-Serine <=> D-Serine (R00589, EC 5.1.1.10). Catalysed by amino-acid racemase: Thein_0386.
* L-Ornithine <=> D-Ornithine (R00672, EC 5.1.1.10). Catalysed by amino-acid racemase: Thein_0386.
* L-Cysteine <=> D-Cysteine (R00903, EC 5.1.1.10). Catalysed by amino-acid racemase: Thein_0386.
* LL-2,6-Diaminoheptanedioate <=> meso-2,6-Diaminoheptanedioate (R02735, EC 5.1.1.7). Catalysed by diaminopimelate epimerase: Thein_1124.
* meso-2,6-Diaminoheptanedioate => L-Lysine. meso-2,6-Diaminoheptanedioate <=> L-Lysine + CO2 (R00451, EC 4.1.1.20). Catalysed by diaminopimelate decarboxylase: Thein_0142, Thein_1123.
* L-Lysine <=> D-Lysine (R00460, EC 5.1.1.10). Catalysed by amino-acid racemase: Thein_0386.
